Organism: Desulforapulum autotrophicum HRM2. Proteins placed by automatic annotation (unreviewed entries).

Sub-pathway: (S)-malate from fumarate
Step 1 of 1: fumarate hydratase (EC 4.2.1.2). Genes: fumC (HRM2_10310, C0QL57)
  (S)-malate = fumarate + H2O [RHEA:12460]

Sub-pathway: isocitrate from oxaloacetate
Step 1 of 2: citrate synthase (unknown stereospecificity) (EC 2.3.3.16); citrate (Si)-synthase (EC 2.3.3.1). Genes: gltA3 (HRM2_38500, C0QAX5), gltA4 (HRM2_41050, C0QCE5), gltA1 (HRM2_02710, C0QFJ7)
  oxaloacetate + acetyl-CoA + H2O = citrate + CoA + H(+) [RHEA:16845]
Step 2 of 2: aconitate hydratase (EC 4.2.1.3). Genes: acnA (HRM2_10610, C0QL87)
  citrate = D-threo-isocitrate [RHEA:10336]

Sub-pathway: succinate from succinyl-CoA (ligase route)
Step 1 of 1: succinate--CoA ligase (ADP-forming) (EC 6.2.1.5); succinate--CoA ligase (GDP-forming) (EC 6.2.1.4). Genes: sucD2 (HRM2_32440, C0QLL9)
  succinate + ATP + CoA = succinyl-CoA + ADP + phosphate [RHEA:17661]
  GTP + succinate + CoA = succinyl-CoA + GDP + phosphate [RHEA:22120]

Pathway: tricarboxylic acid cycle (carbohydrate metabolism) in Desulforapulum autotrophicum HRM2.
